EMBL GEMs Burkholderia gladioli ATCC 10248: genome-scale metabolic model of Burkholderia gladioli ATCC 10248
Built automatically with CarveMe from the RefSeq genome (Machado et al. 2018, PMID 30192979).

The model has 2147 reactions, 1460 metabolites and 1342 genes. Metabolites by compartment: cytosol 971, periplasm 287, extracellular space 202.
The model file names no subsystems; reactions are grouped by the subsystem or pathway that their identifiers have in BiGG, VMH, KEGG or MetaCyc, so a group may be only a fragment of its pathway.

Subsystems (reactions, genes):
- Transport, Inner Membrane: 212, 195
- Exchange and demand reactions: 204, 0
- Glycerophospholipid metabolism: 198, 26
- Cofactor and Prosthetic Group Biosynthesis: 143, 134
- Alternate Carbon Metabolism: 112, 128
- Transport, Outer Membrane Porin: 108, 5
- Cell Envelope Biosynthesis: 100, 58
- Transport: 99, 133
- Nucleotide Salvage Pathway: 96, 75
- Lipopolysaccharide Biosynthesis / Recycling: 56, 36
- Membrane Lipid Metabolism: 51, 39
- Transport, extracellular: 46, 26
- Inorganic Ion Transport and Metabolism: 38, 34
- Arginine and proline metabolism: 36, 46
- Transport, Outer Membrane: 30, 9
- Murein Recycling: 29, 27
- Oxidative Phosphorylation: 28, 45
- PHAs Metabolism: 24, 4
- Glycolysis / Gluconeogenesis: 24, 32
- Aromatic Compounds Degradation, B Ketoadipate pathway: 23, 22
- Purine and Pyrimidine Biosynthesis: 23, 27
- Valine, leucine, and isoleucine metabolism: 19, 27
- Tyrosine, Tryptophan, and Phenylalanine Metabolism: 18, 36
- Lysine metabolism: 17, 12
- Histidine metabolism: 17, 25
- Reactions with no subsystem: 16, 17
- Methionine Metabolism: 15, 17
- Threonine and Lysine Metabolism: 14, 24
- Membrane Metabolism: 13, 4
- Folate Metabolism: 13, 15
- Pentose phosphate pathway: 13, 15
- Pyruvate metabolism: 12, 15
- Citric Acid Cycle: 12, 24
- Cysteine Metabolism: 12, 24
- Alanine and Aspartate Metabolism: 12, 20
- Murein Biosynthesis: 11, 10
- Glycine and Serine Metabolism: 10, 21
- Carbohydrates and related molecules: 10, 7
- 4 hydroxyphenylacetate catabolism: 8, 8
- Nitrogen metabolism: 8, 12
- Phosphate and sulfur: 7, 1
- Tyrosine metabolism: 6, 8
- Lipids: 6, 6
- Fatty acid activation: 6, 3
- Glutamate metabolism: 6, 9
- Anaplerotic Reactions: 6, 8
- Sulfur metabolism: 5, 5
- Methylglyoxal Metabolism: 5, 11
- Putative Transporters: 5, 3
- Valine, leucine and isoleucine degradation: 5, 5
- Other Amino Acid Metabolism: 4, 9
- Glycine, serine and threonine metabolism: 4, 6
- Aromatic Compound degradation: 4, 2
- Fatty Acid Metabolism: 4, 1
- Central Metabolism: 4, 7
- Glyoxylate Metabolism: 4, 6
- Glyoxylate and dicarboxylate metabolism: 4, 8
- Glycine, serine, alanine, and threonine metabolism: 4, 6
- Glycolysis: 3, 4
- Aromatic Acid Breakdown: 3, 5
- Fatty Acid Degradation: 3, 7
- Vitamins and Cofactor Biosynthesis: 3, 3
- Butanoate metabolism: 3, 5
- Nucleotides and nucleic acids: 3, 3
- Lysine biosynthesis: 3, 2
- TCA cycle: 3, 4
- Glycerolipid metabolism: 3, 5
- ATP-driven transport: 3, 9
- Starch and sucrose metabolism: 3, 3
- Nucleotides: 3, 3
- Membrane bioenergetics: 3, 2
- Purine metabolism: 3, 2
- Pyrimidine metabolism: 3, 4
- Pyrimidine catabolism: 3, 2
- Energy Metabolism: 3, 2
- Amino acids and related molecules: 3, 0
- NAD Metabolism: 3, 4
- Pentose and glucuronate interconversions: 3, 2
- Propanoate metabolism: 2, 3
- Purine synthesis: 2, 1
- Alanine, aspartate and glutamate metabolism: 2, 2
- Alternate Carbon and Nitrogen source, Amines and Polyamines Metabolism: 2, 3
- Aromatic Compounds Degradation, Toluene Pathway: 2, 2
- Transport, ABC system: 2, 9
- Folate biosynthesis: 2, 1
- Riboflavin metabolism: 2, 4
- Fructose and mannose metabolism: 2, 2
- Glucan Metabolism: 2, 1
- Glutathione metabolism: 2, 3
- Biomass and maintenance functions: 2, 4
- Gluconeogenesis: 2, 2
- Respiration: 2, 2
- Xylan Metabolism: 2, 1
- Benzoate degradation: 1, 2
- Urea cycle and metabolism of amino groups: 1, 1
- Pyruvate Met: 1, 1
- Transport of unknown mechanism: 1, 0
- Coenzymes and prosthetic groups: 1, 0
- Purine metabolism (De novo): 1, 2
- Stickland Reaction: 1, 1
- Redox Metabolism: 1, 2
- Cellulose Metabolism: 1, 1
- Secondary transporters: 1, 2
- Phenylacetyl-CoA pathway: 1, 3
- Tetrahydrobiopterin: 1, 1
- Methane metabolism: 1, 10
- Photosynthesis: 1, 0
- One carbon pool by folate: 1, 1
- Calvin cycle/Pentose phosphate pathway: 1, 1
- Terpenoid backbone biosynthesis: 1, 2
- Laminarine Metabolism: 1, 1
- Nucleotide Metabolism: 1, 1
- Polyprenyl Metabolism: 1, 1
- Inositol phosphate metabolism: 1, 1
- 1 2 Propanediol Catabolism: 1, 1
- Inositol Metabolism: 1, 1
- Channel-type facilitator: 1, 1
- Other: 1, 0
- Arabinogalactan biosynthesis: 1, 1
- ORN transport: 1, 4
- Amino Acid Metabolism: 1, 2
- Photorespiration/Glyoxylate Degredation: 1, 1
- Phenylalanine metabolism: 1, 5
- Homogentisate Pathway: 1, 1
- Vitamin B6 metabolism: 1, 2
- Alternate Carbon source: 1, 0
- Oxidoreduction of electron transfer metabolites: 1, 1
- SUCC transport: 1, 1
- Cofactor and Prosthetic Group Metabolism: 1, 3
- Tryptophan metabolism: 1, 7
- UREA CYCLE: 1, 3

Biomass reaction Biomass reaction: 0.000215957 10-Formyltetrahydrofolate + 0.497466 L-Alanine + 0.000215957 S-Adenosyl-L-methionine + 0.286451 L-Arginine + 0.233442 L-Asparagine + 0.233442 L-Aspartate + 52.4155 ATP + 0.00504062 Calcium + 0.00504062 Chloride + 0.000557809 Coenzyme A + 9.68419e-05 Co2+ + 0.129292 CTP + 0.000686609 Cu2+ + 0.0886878 L-Cysteine + 0.0253397 DATP + 0.0261638 DCTP + 0.0261638 DGTP + 0.0253397 DTTP + 0.000215957 Flavin adenine dinucleotide oxidized + 0.00650293 Fe2+ + 0.00756142 Fe3+ + 0.254849 L-Glutamine + 0.254849 L-Glutamate + 0.59329 Glycine + 0.208303 GTP + 47.0666 H2O + 0.0917461 L-Histidine + 0.281354 L-Isoleucine + 0.189029 Potassium + 0.436303 L-Leucine + 0.332324 L-Lysine + 0.148832 L-Methionine + 0.00840103 Magnesium + 0.000215957 5,10-Methylenetetrahydrofolate + 0.000669178 Mn2+ + 9.68419e-05 Menaquinol 8 + 0.00177318 Nicotinamide adenine dinucleotide + 0.000432883 Nicotinamide adenine dinucleotide phosphate + 0.179414 L-Phenylalanine + 0.214074 L-Proline + 0.000215957 Pyridoxal 5'-phosphate + 0.000215957 Riboflavin + 0.208977 L-Serine + 0.004201 Sulfate + 0.000215957 5,6,7,8-Tetrahydrofolate + 0.000215957 Thiamine diphosphate + 0.245675 L-Threonine + 0.0550478 L-Tryptophan + 0.133541 L-Tyrosine + 0.0968419 Undecaprenyl-diphospho-N-acetylmuramoyl-(N-acetylglucosamine)-L-ala-D-glu-meso-2,6-diaminopimeloyl-D-ala-D-ala + 0.139553 UTP + 0.409798 L-Valine + 0.000330231 Zinc => 52.2462 ADP + 52.2462 H+ + 52.242 Phosphate + 0.749462 Diphosphate